Clostridium perfringens NCTC13170

Carbohydrate-active enzymes of this genome, by CAZy family (locus or protein name [GenBank protein]).
Taxonomy ID: 1502
Lineage: cellular organisms; Bacteria; Bacillati; Bacillota; Clostridia; Eubacteriales; Clostridiaceae; Clostridium
Glycoside Hydrolases (GH) in 65 proteins; GlycosylTransferases (GT) in 23 proteins; Polysaccharide Lyases (PL) in 2 proteins; Carbohydrate Esterases (CE) in 9 proteins; Carbohydrate-Binding Modules (CBM) in 30 proteins

GH1
  NCTC13170_02666 (GmuD) [SQG41128.1]
GH2
  NCTC13170_01545 (Lacz_2) [SQG39187.1]
  NCTC13170_00831 (EbgA) [SQG38063.1]
  NCTC13170_00887 (BgaL) [SQG38119.1]
GH2+CBM51
  NCTC13170_01268 (Lacz_1) [SQG38637.1]
GH13
  NCTC13170_00473 (MalL) [SQG37717.1]
  NCTC13170_00595 (TreA) [SQG37838.1]
GH16
  NCTC13170_00414 (GlcA) [SQG37660.1]
  NCTC13170_01168 (GngC) [SQG38522.1]
GH20
  NCTC13170_01152 [SQG38496.1]
  NCTC13170_01286 [SQG38658.1]
GH23
  NCTC13170_02295 (SlT) [SQG40558.1]
GH25
  NCTC13170_01598 (AcM) [SQG39290.1]
  NCTC13170_01019 (Lyc_2) [SQG38296.1]
  NCTC13170_00421 (Lyc_1) [SQG37667.1]
GH29
  NCTC13170_02173 [SQG40332.1]
  NCTC13170_00359 [SQG37606.1]
  NCTC13170_00719 [SQG37955.1]
GH31
  NCTC13170_00903 (Yici_1) [SQG38136.1]
  NCTC13170_02382 (Yici_2) [SQG40730.1]
  NCTC13170_02708 (Yici_3) [SQG41193.1]
GH31+CBM32+CBM32
  NCTC13170_01352 (Nagj_3) [SQG38765.1]
GH32
  NCTC13170_01827 (Saca_2) [SQG39697.1]
  NCTC13170_01088 (Saca_1) [SQG38398.1]
GH33
  NCTC13170_01032 (NanH) [SQG38313.1]
GH36
  NCTC13170_00360 [SQG37607.1]
  NCTC13170_00413 (AgA) [SQG37659.1]
  NCTC13170_00545 (AgaN) [SQG37788.1]
GH38
  NCTC13170_01710 (Mngb_2) [SQG39498.1]
  NCTC13170_02386 (Mngb_3) [SQG40738.1]
  NCTC13170_00908 (Mngb_1) [SQG38142.1]
GH42
  NCTC13170_00191 (PbG) [SQG37450.1]
GH65
  NCTC13170_01166 (KojP) [SQG38518.1]
GH73
  NCTC13170_01496 (LytD) [SQG39099.1]
  NCTC13170_00665 (Toxa_1) [SQG37902.1]
GH77
  NCTC13170_02707 (MalQ) [SQG41190.1]
GH84+CBM32
  NCTC13170_01499 (Nagj_4) [SQG39103.1]
GH84+CBM32+CBM32
  NCTC13170_00216 (Nagh_1) [SQG37474.1]
  NCTC13170_00932 (NagI) [SQG38175.1]
  NCTC13170_01557 (Nagh_2) [SQG39213.1]
GH85+CBM32
  NCTC13170_00876 (Nagj_1) [SQG38108.1]
  NCTC13170_00323 [SQG37570.1]
GH88
  NCTC13170_00454 (UgL) [SQG37698.1]
GH95+CBM51
  NCTC13170_02172 (Nagh_3) [SQG40329.1]
GH101
  NCTC13170_00753 [SQG37986.1]
GH112
  NCTC13170_00608 [SQG37850.1]
GH123
  NCTC13170_01544 [SQG39184.1]
GH125
  NCTC13170_00480 [SQG37724.1]
GH126
  NCTC13170_02294 (CelA) [SQG40555.1]
GH133
  NCTC13170_02705 (GdE) [SQG41186.1]
GH190
  NCTC13170_02954 [SQG41620.1]
GHnc
  NCTC13170_00044 [SQG37325.1]
GT2
  NCTC13170_00782 (KfoC) [SQG38014.1]
  NCTC13170_00656 (RfbN) [SQG37893.1]
  NCTC13170_00662 (HyaD) [SQG37899.1]
  NCTC13170_02377 (IcaA) [SQG40719.1]
GT4
  NCTC13170_00525 (MfpsA) (fragment) [SQG37769.1]
  NCTC13170_02535 (MshA) [SQG40995.1]
  NCTC13170_02539 (Glga_2) [SQG41002.1]
  NCTC13170_00523 [SQG37767.1]
GT5
  NCTC13170_00092 (Glga_1) [SQG37360.1]
GT26
  NCTC13170_02168 (TagA) [SQG40322.1]
GT28
  NCTC13170_02522 (Ugtp_2) [SQG40967.1]
  NCTC13170_00777 (Ugtp_1) [SQG38009.1]
  NCTC13170_02369 (MurG) [SQG40703.1]
GT35
  NCTC13170_02706 (Glgp_2) [SQG41188.1]
  NCTC13170_00093 (Glgp_1) [SQG37361.1]
GT51
  NCTC13170_02264 (PonA) [SQG40496.1]
GT119
  NCTC13170_02156 (Spove_1) [SQG40299.1]
  NCTC13170_02441 (Spove_2) [SQG40850.1]
  NCTC13170_00390 (FtsW) [SQG37636.1]
GTnc
  NCTC13170_00306 [SQG37554.1]
  NCTC13170_00304 [SQG37552.1]
  NCTC13170_00303 [SQG37551.1]
  NCTC13170_02167 [SQG40320.1]
PL8
  NCTC13170_00448 [SQG37692.1]
PL12
  NCTC13170_00460 [SQG37704.1]
CE4
  NCTC13170_01770 (Pdaa_1) [SQG39601.1]
  NCTC13170_02165 (Pdaa_2) [SQG40316.1]
  NCTC13170_01801 [SQG39655.1]
  NCTC13170_00884 [SQG38116.1]
  NCTC13170_01906 [SQG39843.1]
  NCTC13170_01846 [SQG39734.1]
  NCTC13170_02212 (Pdaa_3) [SQG40392.1]
CE7
  NCTC13170_01891 (CaH) [SQG39804.1]
CE9
  NCTC13170_02484 (NagA) [SQG40906.1]
CBM32+CBM32+CBM32+CBM51+CBM51+CBM51
  NCTC13170_01124 [SQG38452.1]
CBM32+CBM32+CBM51+CBM51
  NCTC13170_01559 [SQG39217.1]
CBM32+CBM32+GH20+CBM32
  NCTC13170_01656 (Nagj_6) [SQG39394.1]
CBM32+CBM40+GH33
  NCTC13170_00586 (NanJ) [SQG37829.1]
CBM32+GH36+CBM32
  NCTC13170_01543 (Nagj_5) [SQG39183.1]
CBM32+GH89+CBM32+CBM32+CBM32+CBM32+CBM32
  NCTC13170_00918 (Nagj_2) [SQG38155.1]
CBM34+GH13
  NCTC13170_00863 (NplT) [SQG38095.1]
  NCTC13170_00094 (ApU) [SQG37362.1]
CBM40
  NCTC13170_01802 [SQG39657.1]
CBM40+GH33
  NCTC13170_00788 (NanI) [SQG38020.1]
CBM41+CBM48+GH13+CBM41+GH13
  NCTC13170_01135 (Pula_1) [SQG38471.1]
CBM48+GH13
  NCTC13170_01883 (PulB) [SQG39789.1]
  NCTC13170_01884 (Glgb_2) [SQG39791.1]
  NCTC13170_01847 (Pula_2) [SQG39736.1]
  NCTC13170_00091 (Glgb_1) [SQG37359.1]
CBM50
  NCTC13170_02531 [SQG40986.1]
CBM51+GH98
  NCTC13170_00364 [SQG37611.1]